Chromatin organisation > post-translational histone modification > histone methylation > arginine methylation
Marchantia polymorpha, MapMan bin assignment (MapMan store resource 538)

Identifier: 12.3.1.2
Parent bin: Chromatin organisation > post-translational histone modification > histone methylation
Child terms with annotated genes: Chromatin organisation > post-translational histone modification > histone methylation > arginine methylation > histone methylase (PRMT1) (1); Chromatin organisation > post-translational histone modification > histone methylation > arginine methylation > TDRD3-TOP3B methyl-arginine reader complex (2)

Chromatin organisation > post-translational histone modification > histone methylation > arginine methylation > histone methylase (PRMT1) (1):
- mapoly0078s0032

Chromatin organisation > post-translational histone modification > histone methylation > arginine methylation > TDRD3-TOP3B methyl-arginine reader complex (2):
- mapoly0014s0219
- mapoly0040s0028
